One subsystem of 16bestgem Ectocarpus fasciculatus MALE, a genome-scale metabolic model of Ectocarpus fasciculatus: 4 reactions and 32 genes.

reaction | equation | compartment | EC | gene rule | PMID
ATP:dTMP phosphotransferase | ATP + dTMP → ADP + dTDP | cytosol | - | (E_fasciculatus_M_contig283_9395_1) or (E_fasciculatus_M_contig63_15793_1) | -
nucleoside diphosphate kinase | ATP + dTDP → dTTP + ADP | cytosol | - | (E_fasciculatus_M_contig38_11817_1 and E_fasciculatus_M_contig38_11816_1) or (E_fasciculatus_M_contig68_16353_1) or (E_fasciculatus_M_contig93_18776_1) or (E_fasciculatus_M_contig2_6327_1) or (E_fasciculatus_M_contig6_15372_1 and E_fasciculatus_M_contig143_3533_1) or (E_fasciculatus_M_contig85_18124_1) or (E_fasciculatus_M_contig171_5095_1) or (E_fasciculatus_M_contig38_11816_1) or (E_fasciculatus_M_contig10_694_1) or (E_fasciculatus_M_contig6_15372_1) or (E_fasciculatus_M_contig8_17543_1) or (E_fasciculatus_M_contig382_11859_1) or (E_fasciculatus_M_contig351_11332_1) or (E_fasciculatus_M_contig53_14519_1) or (E_fasciculatus_M_contig8_17514_1) or (E_fasciculatus_M_contig13_2585_1) or (E_fasciculatus_M_contig143_3533_1) or (E_fasciculatus_M_contig113_1646_1) or (E_fasciculatus_M_contig13_2585_1 and E_fasciculatus_M_contig68_16353_1) or (E_fasciculatus_M_contig8_17514_1 and E_fasciculatus_M_contig351_11332_1) or (E_fasciculatus_M_contig113_1646_1 and E_fasciculatus_M_contig85_18124_1) or (E_fasciculatus_M_contig382_11859_1 and E_fasciculatus_M_contig13_2585_1 and E_fasciculatus_M_contig68_16353_1 and E_fasciculatus_M_contig2_6327_1) or (E_fasciculatus_M_contig38_11817_1) or (E_fasciculatus_M_contig35_11220_1) or (E_fasciculatus_M_contig307_10333_1) | -
ATP:CMP phosphotransferase | ATP + dCMP → ADP + dCDP | cytosol | - | (E_fasciculatus_M_contig35_11220_1) or (E_fasciculatus_M_contig18_5440_1) or (E_fasciculatus_M_contig307_10333_1) or (E_fasciculatus_M_contig143_3533_1) or (E_fasciculatus_M_contig6_15372_1) or (E_fasciculatus_M_contig6_15372_1 and E_fasciculatus_M_contig143_3533_1) or (E_fasciculatus_M_contig602_15561_1 and E_fasciculatus_M_contig563_14911_1 and E_fasciculatus_M_contig5_14095_1 and E_fasciculatus_M_contig71_16875_1 and E_fasciculatus_M_contig57_14943_1 and E_fasciculatus_M_contig672_16286_1 and E_fasciculatus_M_contig438_13113_1 and E_fasciculatus_M_contig272_9095_1 and E_fasciculatus_M_contig438_13114_1) or (E_fasciculatus_M_contig69_16430_1) | -
nucleoside diphosphate kinase | ATP + dCDP → ADP + dCTP | cytosol | - | (E_fasciculatus_M_contig113_1646_1) or (E_fasciculatus_M_contig85_18124_1) or (E_fasciculatus_M_contig93_18776_1) or (E_fasciculatus_M_contig8_17514_1 and E_fasciculatus_M_contig351_11332_1) or (E_fasciculatus_M_contig68_16353_1) or (E_fasciculatus_M_contig13_2585_1) or (E_fasciculatus_M_contig8_17514_1) or (E_fasciculatus_M_contig351_11332_1) or (E_fasciculatus_M_contig53_14519_1) or (E_fasciculatus_M_contig38_11816_1) or (E_fasciculatus_M_contig143_3533_1) or (E_fasciculatus_M_contig6_15372_1) or (E_fasciculatus_M_contig10_694_1) or (E_fasciculatus_M_contig171_5095_1) or (E_fasciculatus_M_contig35_11220_1) or (E_fasciculatus_M_contig307_10333_1) or (E_fasciculatus_M_contig6_15372_1 and E_fasciculatus_M_contig143_3533_1) or (E_fasciculatus_M_contig38_11817_1 and E_fasciculatus_M_contig38_11816_1) or (E_fasciculatus_M_contig382_11859_1 and E_fasciculatus_M_contig13_2585_1 and E_fasciculatus_M_contig68_16353_1 and E_fasciculatus_M_contig2_6327_1) or (E_fasciculatus_M_contig2_6327_1) or (E_fasciculatus_M_contig8_17543_1) or (E_fasciculatus_M_contig382_11859_1) or (E_fasciculatus_M_contig13_2585_1 and E_fasciculatus_M_contig68_16353_1) or (E_fasciculatus_M_contig113_1646_1 and E_fasciculatus_M_contig85_18124_1) or (E_fasciculatus_M_contig38_11817_1) | -

Subsystem: pyrimidine deoxyribonucleotide phosphorylation